Purine and Pyrimidine Biosynthesis in Shewanella denitrificans OS217
Subsystem of EMBL GEMs Shewanella denitrificans OS217, a genome-scale metabolic model of Shewanella denitrificans OS217. It holds 22 reactions and 21 genes.
The model file names no subsystems; reactions are grouped by the subsystem or pathway that their identifiers have in BiGG, VMH, KEGG or MetaCyc, so a group may be only a fragment of its pathway.

1. Adenylosuccinate synthase (ADSS), EC 6.3.4.4
   L-Aspartate + GTP + IMP => N6-(1,2-Dicarboxyethyl)-AMP + GDP + 2 H+ + Phosphate  (cytosol)
   Genes: WP_011494967.1

2. Adenylsuccinate lyase (ADSL1r), EC 4.3.2.2
   N6-(1,2-Dicarboxyethyl)-AMP <=> AMP + Fumarate  (cytosol)
   Genes: WP_011496267.1

3. Adenylosuccinate lyase (ADSL2r), EC 4.3.2.2
   (S)-2-[5-Amino-1-(5-phospho-D-ribosyl)imidazole-4-carboxamido]succinate <=> 5-Amino-1-(5-Phospho-D-ribosyl)imidazole-4-carboxamide + Fumarate  (cytosol)
   Genes: WP_011496267.1

4. Phosphoribosylaminoimidazolecarboxamide formyltransferase (AICART), EC 2.1.2.3
   10-Formyltetrahydrofolate + 5-Amino-1-(5-Phospho-D-ribosyl)imidazole-4-carboxamide <=> 5-Formamido-1-(5-phospho-D-ribosyl)imidazole-4-carboxamide + 5,6,7,8-Tetrahydrofolate  (cytosol)
   Genes: WP_011497824.1

5. IMP cyclohydrolase (IMPC), EC 3.5.4.10
   H2O + IMP <=> 5-Formamido-1-(5-phospho-D-ribosyl)imidazole-4-carboxamide  (cytosol)
   Genes: WP_011497824.1

6. Phosphoribosylglycinamide formyltransferase (GARFT), EC 2.1.2.2
   10-Formyltetrahydrofolate + N1-(5-Phospho-D-ribosyl)glycinamide <=> N2-Formyl-N1-(5-phospho-D-ribosyl)glycinamide + H+ + 5,6,7,8-Tetrahydrofolate  (cytosol)
   Genes: WP_011496532.1

7. Phosphoribosylformylglycinamidine synthase (PRFGS), EC 6.3.5.3
   ATP + N2-Formyl-N1-(5-phospho-D-ribosyl)glycinamide + L-Glutamine + H2O => ADP + 2-(Formamido)-N1-(5-phospho-D-ribosyl)acetamidine + L-Glutamate + H+ + Phosphate  (cytosol)
   Genes: WP_011495718.1

8. Phosphoribosylaminoimidazole synthase (PRAIS), EC 6.3.3.1
   ATP + 2-(Formamido)-N1-(5-phospho-D-ribosyl)acetamidine => ADP + 5-amino-1-(5-phospho-D-ribosyl)imidazole + 2 H+ + Phosphate  (cytosol)
   Genes: WP_011496531.1

9. Phosphoribosylaminoimidazole carboxylase (AIRC2), EC 6.3.4.18
   5-amino-1-(5-phospho-D-ribosyl)imidazole + ATP + Bicarbonate => 5-phosphoribosyl-5-carboxyaminoimidazole + ADP + H+ + Phosphate  (cytosol)
   Genes: WP_041405712.1

10. Phosphoribosylaminoimidazole carboxylase (mutase rxn) (AIRC3), EC 5.4.99.18
   5-amino-1-(5-phospho-D-ribosyl)imidazole-4-carboxylate <=> 5-phosphoribosyl-5-carboxyaminoimidazole  (cytosol)
   Genes: WP_011495669.1

11. Aspartate carbamoyltransferase (ASPCT), EC 2.1.3.2
   L-Aspartate + Carbamoyl phosphate => N-Carbamoyl-L-aspartate + H+ + Phosphate  (cytosol)
   Genes: WP_011497247.1

12. Dihydroorotase (DHORTS), EC 3.5.2.3
   (S)-Dihydroorotate + H2O <=> N-Carbamoyl-L-aspartate + H+  (cytosol)
   Genes: WP_011494498.1 or WP_011496121.1 or WP_011497247.1

13. CTP synthase (glutamine) (CTPS2), EC 6.3.4.2
   ATP + L-Glutamine + H2O + UTP => ADP + CTP + L-Glutamate + 2 H+ + Phosphate  (cytosol)
   Genes: WP_011495641.1

14. Dihydoorotic acid dehydrogenase (quinone8) (DHORD2)
   (S)-Dihydroorotate + Ubiquinone-8 => Orotate + Ubiquinol-8  (cytosol)
   Genes: WP_011496171.1

15. Orotate phosphoribosyltransferase (ORPT), EC 2.4.2.10
   Orotidine 5'-phosphate + Diphosphate <=> Orotate + 5-Phospho-alpha-D-ribose 1-diphosphate  (cytosol)
   Genes: WP_011494782.1

16. Glutamine phosphoribosyldiphosphate amidotransferase (GLUPRT), EC 2.4.2.14
   L-Glutamine + H2O + 5-Phospho-alpha-D-ribose 1-diphosphate => L-Glutamate + Diphosphate + 5-Phospho-beta-D-ribosylamine  (cytosol)
   Genes: WP_011495933.1

17. Phosphoribosylglycinamide synthase (PRAGSr), EC 6.3.4.13
   ATP + Glycine + 5-Phospho-beta-D-ribosylamine <=> ADP + N1-(5-Phospho-D-ribosyl)glycinamide + H+ + Phosphate  (cytosol)
   Genes: WP_011497823.1

18. Dihydroorotic acid (menaquinone-8) (DHORD5)
   (S)-Dihydroorotate + Menaquinone 8 => Menaquinol 8 + Orotate  (cytosol)
   Genes: WP_011496171.1

19. IMP dehydrogenase (IMPD), EC 1.1.1.205
   H2O + IMP + NAD+ => H+ + NADH + Xanthosine 5'-phosphate  (cytosol)
   Genes: WP_011495714.1 or WP_011495949.1

20. GMP synthase (GMPS2), EC 6.3.5.2
   ATP + L-Glutamine + H2O + Xanthosine 5'-phosphate => AMP + L-Glutamate + GMP + 2 H+ + Diphosphate  (cytosol)
   Genes: WP_011495715.1

21. Orotidine-5'-phosphate decarboxylase (OMPDC), EC 4.1.1.23
   H+ + Orotidine 5'-phosphate => CO2 + UMP  (cytosol)
   Genes: WP_011496198.1

22. Phosphoribosylaminoimidazolesuccinocarboxamide synthase (PRASCSi), EC 6.3.2.6
   5-amino-1-(5-phospho-D-ribosyl)imidazole-4-carboxylate + L-Aspartate + ATP => (S)-2-[5-Amino-1-(5-phospho-D-ribosyl)imidazole-4-carboxamido]succinate + ADP + H+ + Phosphate  (cytosol)
   Genes: WP_011497487.1

Genes: WP_011496267.1, WP_011494967.1, WP_011497824.1, WP_041405712.1, WP_011495669.1, WP_011497247.1, WP_011495641.1, WP_011496171.1, WP_011494498.1, WP_011496121.1, WP_011496532.1, WP_011495933.1, WP_011495715.1, WP_011495714.1, WP_011495949.1, WP_011496198.1, WP_011494782.1, WP_011497823.1, WP_011496531.1, WP_011497487.1, WP_011495718.1